Nucleotide interconversion in Bifidobacterium animalis ERR2221385
Subsystem of AGORA2 Bifidobacterium animalis ERR2221385, a genome-scale metabolic model of Bifidobacterium animalis ERR2221385, version 2.01. It holds 40 reactions and 22 genes.

reaction | equation | compartment | EC | gene rule | PMID
ADK1: Adenylate Kinase | AMP + ATP <-> 2 ADP | cytosol | 2.7.4.3 | ERR2221385.contigs.RAST.CDS.942 | -
ADK2: adenylate kinase (Inorganic triphosphate) | AMP + triphosphate(5-) <-> ADP + Diphosphate | cytosol | 2.7.4.3 | ERR2221385.contigs.RAST.CDS.942 | -
ADNCYC: Adenylate Cyclase | ATP -> 3,5-cyclic AMP(1-) + Diphosphate | cytosol | 4.6.1.1 | ERR2221385.contigs.RAST.CDS.751 or ERR2221385.contigs.RAST.CDS.751 | -
ADPRDP: ADPribose Diphosphatase | ADPribose + H2O -> AMP + 2 H+ + alpha-D-Ribose 5-phosphate | cytosol | 3.6.1.13 | ERR2221385.contigs.RAST.CDS.1199 or ERR2221385.contigs.RAST.CDS.1194 or ERR2221385.contigs.RAST.CDS.549 | -
ADSS: Adenylosuccinate Synthase | L-aspartate + GTP + IMP -> N6-(1,2-Dicarboxyethyl)-AMP + GDP + 2 H+ + phosphate | cytosol | 6.3.4.4 | ERR2221385.contigs.RAST.CDS.711 | -
BPNT: 3, 5-Bisphosphate Nucleotidase | H2O + adenosine 3,5-bismonophosphate(4-) -> AMP + phosphate | cytosol | 3.1.3.7, 3.1.3.97 | - | -
CYTDK3: ITPcytidine 5-phosphotransferase | Cytidine + ITP(3-) -> CMP + H+ + IDP(3-) | cytosol | 2.7.4.14 | ERR2221385.contigs.RAST.CDS.1362 | -
CYTK1: Cytidylate Kinase (CMP) | ATP + CMP <-> ADP + CDP | cytosol | 2.7.4.14, 2.7.4.25 | ERR2221385.contigs.RAST.CDS.1362 | -
NDPK3: Nucleoside-Diphosphate Kinase (ATP:CDP) | ATP + CDP <-> ADP + CTP | cytosol | 2.7.4.6 | - | -
RNTR3: ribonucleoside-triphosphate reductase (CTP) | CTP + Reduced thioredoxin -> dCTP + H2O + Oxidized thioredoxin | cytosol | 1.17.4.2 | ERR2221385.contigs.RAST.CDS.493 | -
RNDR3: Ribonucleoside-Diphosphate Reductase (CDP) | CDP + Reduced thioredoxin -> dCDP + H2O + Oxidized thioredoxin | cytosol | 1.17.4.1 | ERR2221385.contigs.RAST.CDS.864 and ERR2221385.contigs.RAST.CDS.866 and ERR2221385.contigs.RAST.CDS.865 | -
CYTK2: Cytidylate Kinase (dCMP) | ATP + dCMP <-> ADP + dCDP | cytosol | 2.7.4.13, 2.7.4.14, 2.7.4.25 | ERR2221385.contigs.RAST.CDS.1362 | -
DGK1: Deoxyguanylate Kinase (dGMP:ATP) | ATP + dGMP <-> ADP + dGDP | cytosol | 2.7.4.12, 2.7.4.13, 2.7.4.8 | ERR2221385.contigs.RAST.CDS.1538 | -
IMPD: IMP Dehydrogenase | H2O + IMP + NAD+ -> H+ + NADH + Xanthosine 5-phosphate | cytosol | 1.1.1.205 | ERR2221385.contigs.RAST.CDS.1642 | -
GMPS2: GMP Synthase | ATP + L-glutamine + H2O + Xanthosine 5-phosphate -> AMP + L-glutamate + GMP + 2 H+ + Diphosphate | cytosol | 6.3.5.2 | ERR2221385.contigs.RAST.CDS.809 | -
GK1: Guanylate Kinase (GMP:ATP) | ATP + GMP <-> ADP + GDP | cytosol | 2.7.4.8 | ERR2221385.contigs.RAST.CDS.1538 | -
GK2: guanylate kinase (GMPdATP) | dATP + GMP <-> dADP + GDP | cytosol | 2.7.4.8 | ERR2221385.contigs.RAST.CDS.1538 | -
r0345: ATP:AMP Phosphotransferase Ec:2.7.4.11 | ATP + dAMP(2-) <-> ADP + dADP | cytosol | 2.7.4.11 | ERR2221385.contigs.RAST.CDS.942 | -
NTD9: 5-Nucleotidase (GMP) | GMP + H2O -> Guanosine + phosphate | cytosol | 3.1.3.5 | ERR2221385.contigs.RAST.CDS.1004 | -
GNNUC: Guanosine ribohydrolase | Guanosine + H2O -> Guanine + D-ribose | cytosol | 3.2.2.1 | ERR2221385.contigs.RAST.CDS.420 or ERR2221385.contigs.RAST.CDS.293 or ERR2221385.contigs.RAST.CDS.229 | -
NTD10: 5-Nucleotidase (XMP) | H2O + Xanthosine 5-phosphate -> phosphate + xanthosine | cytosol | 3.1.3.5 | ERR2221385.contigs.RAST.CDS.1004 | -
XTSNH: Xanthosine hydrolase | H2O + xanthosine -> D-ribose + Xanthine | cytosol | 3.2.2.8 | ERR2221385.contigs.RAST.CDS.420 or ERR2221385.contigs.RAST.CDS.293 or ERR2221385.contigs.RAST.CDS.229 | -
INSH: Inosine hydrolase | H2O + Inosine -> Hypoxanthine + D-ribose | cytosol | 3.2.2.8 | ERR2221385.contigs.RAST.CDS.293 or ERR2221385.contigs.RAST.CDS.420 or ERR2221385.contigs.RAST.CDS.229 | -
NDPK1: Nucleoside-Diphosphate Kinase (ATP:GDP) | ATP + GDP <-> ADP + GTP | cytosol | 2.7.4.6 | - | -
NDPK2: Nucleoside-Diphosphate Kinase (ATP:UDP) | ATP + UDP <-> ADP + UTP | cytosol | 2.7.4.6 | - | -
CTPS1: CTP Synthase (NH3) | ATP + Ammonium + UTP -> ADP + CTP + 2 H+ + phosphate | cytosol | 6.3.4.2 | ERR2221385.contigs.RAST.CDS.1256 | -
RNTR4: ribonucleoside-triphosphate reductase (UTP) | Reduced thioredoxin + UTP -> dUTP + H2O + Oxidized thioredoxin | cytosol | 1.17.4.2 | ERR2221385.contigs.RAST.CDS.493 | -
NTD6: 5-Nucleotidase (dAMP) | dAMP(2-) + H2O -> 2-deoxyadenosine + phosphate | cytosol | 3.1.3.5, 3.1.3.89 | ERR2221385.contigs.RAST.CDS.1004 | -
DADA: Deoxyadenosine Deaminase | 2-deoxyadenosine + H2O + H+ -> Deoxyinosine + Ammonium | cytosol | 3.5.4.4 | ERR2221385.contigs.RAST.CDS.1217 | -
NTD7: 5-Nucleotidase (AMP) | AMP + H2O -> Adenosine + phosphate | cytosol | 3.1.3.5 | ERR2221385.contigs.RAST.CDS.1004 | -
NTD8: 5-Nucleotidase (dGMP) | dGMP + H2O -> Deoxyguanosine + phosphate | cytosol | 3.1.3.5, 3.1.3.89 | ERR2221385.contigs.RAST.CDS.1004 | -
RNDR1: Ribonucleoside-Diphosphate Reductase (ADP) | ADP + Reduced thioredoxin -> dADP + H2O + Oxidized thioredoxin | cytosol | 1.17.4.1 | ERR2221385.contigs.RAST.CDS.865 and ERR2221385.contigs.RAST.CDS.866 and ERR2221385.contigs.RAST.CDS.864 | -
RNDR2: Ribonucleoside-Diphosphate Reductase (GDP) | GDP + Reduced thioredoxin -> dGDP + H2O + Oxidized thioredoxin | cytosol | 1.17.4.1 | ERR2221385.contigs.RAST.CDS.866 and ERR2221385.contigs.RAST.CDS.864 and ERR2221385.contigs.RAST.CDS.865 | -
RNDR4: Ribonucleoside-Diphosphate Reductase (UDP) | Reduced thioredoxin + UDP -> dUDP + H2O + Oxidized thioredoxin | cytosol | 1.17.4.1 | ERR2221385.contigs.RAST.CDS.864 and ERR2221385.contigs.RAST.CDS.866 and ERR2221385.contigs.RAST.CDS.865 | -
RNTR1: ribonucleoside-triphosphate reductase (ATP) | ATP + Reduced thioredoxin -> dATP + H2O + Oxidized thioredoxin | cytosol | 1.17.4.2 | ERR2221385.contigs.RAST.CDS.493 | -
RNTR2: ribonucleoside-triphosphate reductase (GTP) | GTP + Reduced thioredoxin -> dGTP + H2O + Oxidized thioredoxin | cytosol | 1.17.4.2 | ERR2221385.contigs.RAST.CDS.493 | -
TMDS: Thymidylate Synthase | dUMP + 5,10-Methylenetetrahydrofolate -> 7,8-Dihydrofolate + dTMP | cytosol | 2.1.1.45 | ERR2221385.contigs.RAST.CDS.996 | -
DTMPK: DTMP Kinase | ATP + dTMP -> ADP + dTDP | cytosol | 2.7.4.12, 2.7.4.13, 2.7.4.9 | ERR2221385.contigs.RAST.CDS.608 | -
NDPK4: Nucleoside-Diphosphate Kinase (ATP:dTDP) | ATP + dTDP <-> ADP + dTTP | cytosol | 2.7.4.6 | - | -
URIDK1: uridylate kinase (UMP) | ATP + UMP -> ADP + UDP | cytosol | 2.7.4.22 | - | -